One subsystem of AGORA2 Bacillus cereus subsp cytotoxis NVH 391 98, a genome-scale metabolic model of Bacillus cereus subsp cytotoxis NVH 391 98, version 2.01: 3 reactions and 5 genes.

- Geranyl diphosphate + H2O ⇌ (3R)-Linalool + Diphosphate in the cytosol. geranyl-diphosphate diphosphate-lyase [(3R)-linalool-forming], encoded by mgsA or mgsA.
- H2O + NAD+ + trans-Citral ⇌ Geranic acid + 2 H+ + NADH in the cytosol. geranial:NAD+ oxidoreductase, encoded by asd or asd.
- 3-Hydroxy-5-methylhex-4-enoyl-CoA + NAD+ ⇌ 5-Methyl-3-oxo-4-hexenoyl-CoA + H+ + NADH in the cytosol. 3-hydroxy-5-methylhex-4-enoyl-CoA:NAD+ oxidoreductase, encoded by BCER98_RS04325 or BCER98_RS18195 or BCER98_RS04320 or BCER98_RS18195.

Genes: mgsA, asd, BCER98_RS04325, BCER98_RS18195, BCER98_RS04320

Subsystem: Geraniol degradation